A KEGG organism pathway
Organism: Aquipseudomonas campi (Prokaryotes > Bacteria > other Gammaproteobacteria > Aquipseudomonas)
Derived from the reference map by orthology, which does not show that the pathway is active here.

Reaction sequence 1
1) Phosphoenolpyruvate + D-Erythrose 4-phosphate => 2-Dehydro-3-deoxy-D-arabino-heptonate 7-phosphate. Phosphoenolpyruvate + D-Erythrose 4-phosphate + H2O <=> 2-Dehydro-3-deoxy-D-arabino-heptonate 7-phosphate + Orthophosphate (R01826, EC 2.5.1.54). Catalysed by 3-deoxy-7-phosphoheptulonate synthase: HNE05_07460, HNE05_09510.
2) 2-Dehydro-3-deoxy-D-arabino-heptonate 7-phosphate => 3-Dehydroquinate. 2-Dehydro-3-deoxy-D-arabino-heptonate 7-phosphate <=> 3-Dehydroquinate + Orthophosphate (R03083, EC 4.2.3.4). Catalysed by 3-dehydroquinate synthase: aroB (HNE05_15695).
3) 3-Dehydroquinate <=> 3-Dehydroshikimate. 3-Dehydroquinate <=> 3-Dehydroshikimate + H2O (R03084, EC 4.2.1.10). Catalysed by 3-dehydroquinate dehydratase II: aroQ (HNE05_02145).
4) 3-Dehydroshikimate <=> Shikimate. Shikimate + NADP+ <=> 3-Dehydroshikimate + NADPH + H+ (R02413, EC 1.1.1.25). Catalysed by shikimate dehydrogenase: aroE (HNE05_17780).
5) Shikimate => Shikimate 3-phosphate. ATP + Shikimate <=> ADP + Shikimate 3-phosphate (R02412, EC 2.7.1.71). Catalysed by shikimate kinase: aroK (HNE05_15700).
6) Shikimate 3-phosphate <=> 5-O-(1-Carboxyvinyl)-3-phosphoshikimate. Phosphoenolpyruvate + Shikimate 3-phosphate <=> Orthophosphate + 5-O-(1-Carboxyvinyl)-3-phosphoshikimate (R03460, EC 2.5.1.19). Catalysed by cyclohexadieny/prephenate dehydrogenase / 3-phosphoshikimate 1-carboxyvinyltransferase: HNE05_10960.
7) 5-O-(1-Carboxyvinyl)-3-phosphoshikimate => Chorismate. 5-O-(1-Carboxyvinyl)-3-phosphoshikimate <=> Chorismate + Orthophosphate (R01714, EC 4.2.3.5). Catalysed by chorismate synthase: aroC (HNE05_08360).

Reaction sequence 2
1) Chorismate => Anthranilate. Chorismate + Ammonia <=> Anthranilate + Pyruvate + H2O (R00985, EC 4.1.3.27). Catalysed by anthranilate synthase component I: HNE05_20315; anthranilate synthase component II: HNE05_20320. Alternatively: Chorismate + L-Glutamine <=> Anthranilate + Pyruvate + L-Glutamate (R00986, EC 4.1.3.27). Catalysed by anthranilate synthase component I: HNE05_20315; anthranilate synthase component II: HNE05_20320.
2) Anthranilate <=> N-(5-Phospho-D-ribosyl)anthranilate. N-(5-Phospho-D-ribosyl)anthranilate + Diphosphate <=> Anthranilate + 5-Phospho-alpha-D-ribose 1-diphosphate (R01073, EC 2.4.2.18). Catalysed by anthranilate phosphoribosyltransferase: trpD (HNE05_20325).
3) N-(5-Phospho-D-ribosyl)anthranilate <=> 1-(2-Carboxyphenylamino)-1-deoxy-D-ribulose 5-phosphate (R03509, EC 5.3.1.24). Catalysed by phosphoribosylanthranilate isomerase: HNE05_10305.
4) 1-(2-Carboxyphenylamino)-1-deoxy-D-ribulose 5-phosphate <=> Indoleglycerol phosphate. 1-(2-Carboxyphenylamino)-1-deoxy-D-ribulose 5-phosphate <=> Indoleglycerol phosphate + CO2 + H2O (R03508, EC 4.1.1.48). Catalysed by indole-3-glycerol phosphate synthase: trpC (HNE05_20330).
5) Indoleglycerol phosphate <=> L-Tryptophan. L-Serine + Indoleglycerol phosphate <=> L-Tryptophan + D-Glyceraldehyde 3-phosphate + H2O (R02722, EC 4.2.1.20). Catalysed by tryptophan synthase alpha chain: HNE05_17740; tryptophan synthase beta chain: trpB (HNE05_17735).

Reaction sequence 3
1) Chorismate <=> Prephenate (R01715, EC 5.4.99.5). Catalysed by chorismate mutase / prephenate dehydratase: pheA (HNE05_10970).
2) Prephenate => Phenylpyruvate. Prephenate <=> Phenylpyruvate + H2O + CO2 (R01373, EC 4.2.1.51). Catalysed by chorismate mutase / prephenate dehydratase: pheA.
3) Phenylpyruvate <=> L-Phenylalanine. L-Phenylalanine + 2-Oxoglutarate <=> Phenylpyruvate + L-Glutamate (R00694, EC 2.6.1.1, 2.6.1.57, 2.6.1.9). Catalysed by aspartate aminotransferase: HNE05_05255; histidinol-phosphate aminotransferase: HNE05_01830, HNE05_10965; aromatic-amino-acid transaminase: HNE05_10915.

Reaction sequence 4
1) Chorismate <=> Prephenate. Reaction R01715 (pheA), as in step 1 of reaction sequence 3.
2) Prephenate => L-Arogenate. Oxaloacetate + L-Arogenate <=> L-Aspartate + Prephenate (R01731, EC 2.6.1.57). Catalysed by aromatic-amino-acid transaminase: HNE05_10915.
3) L-Arogenate => L-Tyrosine. L-Arogenate + NAD+ <=> L-Tyrosine + CO2 + NADH + H+ (R00732, EC 1.3.1.43). Catalysed by cyclohexadieny/prephenate dehydrogenase / 3-phosphoshikimate 1-carboxyvinyltransferase: HNE05_10960.

Reaction sequence 5
1) Chorismate <=> Prephenate. Reaction R01715 (pheA), as in step 1 of reaction sequence 3.
2) Prephenate <=> 3-(4-Hydroxyphenyl)pyruvate. Prephenate + NAD+ <=> 3-(4-Hydroxyphenyl)pyruvate + CO2 + NADH + H+ (R01728, EC 1.3.1.12). Catalysed by cyclohexadieny/prephenate dehydrogenase / 3-phosphoshikimate 1-carboxyvinyltransferase: HNE05_10960.
3) 3-(4-Hydroxyphenyl)pyruvate <=> L-Tyrosine. L-Tyrosine + 2-Oxoglutarate <=> 3-(4-Hydroxyphenyl)pyruvate + L-Glutamate (R00734, EC 2.6.1.1, 2.6.1.57, 2.6.1.9). Catalysed by aspartate aminotransferase: HNE05_05255; histidinol-phosphate aminotransferase: HNE05_01830, HNE05_10965; aromatic-amino-acid transaminase: HNE05_10915.

Further reactions
* L-Arogenate => L-Phenylalanine. L-Arogenate <=> L-Phenylalanine + H2O + CO2 (R00691, EC 4.2.1.51). Catalysed by chorismate mutase / prephenate dehydratase: pheA.
* Indoleglycerol phosphate <=> Indole. Indoleglycerol phosphate <=> Indole + D-Glyceraldehyde 3-phosphate (R02340, EC 4.2.1.20). Catalysed by tryptophan synthase alpha chain: HNE05_17740; tryptophan synthase beta chain: trpB.
* Indole => L-Tryptophan. L-Serine + Indole <=> L-Tryptophan + H2O (R00674, EC 4.2.1.20). Catalysed by tryptophan synthase alpha chain: HNE05_17740; tryptophan synthase beta chain: trpB.
* L-Phenylalanine => L-Tyrosine. Tetrahydrobiopterin + L-Phenylalanine + Oxygen <=> Dihydrobiopterin + L-Tyrosine + H2O (R01795, EC 1.14.16.1). Catalysed by phenylalanine-4-hydroxylase: HNE05_05265.

This pathway is Phenylalanine, tyrosine and tryptophan biosynthesis - Aquipseudomonas campi.
KEGG pathway pcam00400
Class: Metabolism > Amino acid metabolism

Modules complete in this genome
* Shikimate pathway, phosphoenolpyruvate + erythrose-4P => chorismate (M00022)
* Tryptophan biosynthesis, chorismate => tryptophan (M00023)
* Phenylalanine biosynthesis, chorismate => phenylpyruvate => phenylalanine (M00024)
* Tyrosine biosynthesis, chorismate => arogenate => tyrosine (M00040)
